Organism: Mus musculus (translated from human by orthology)

Regulation collected from pathway and interaction resources:
Atm (Serine-protein kinase ATM) acts on [this gene product] [SPIKE; PMID 17525332]
Ar (Androgen receptor) regulates transcription of [this gene product] [HTRIdb; PMID 20610535]
Esr2 (Estrogen receptor beta) regulates transcription of [this gene product] [PAZAR; PMID 21235772]
Binding partners, no direction known: App [HINT, InnateDB; PMID 21244100, 21832049]

Target: Hp1bp3
Identifier: Q3TEA8
Protein name: Heterochromatin protein 1-binding protein 3